A KEGG organism pathway
Organism: Spiroplasma cantharicola (Prokaryotes > Bacteria > Mycoplasmatota > Spiroplasma)
Derived from the reference map by orthology, which does not show that the pathway is active here.

Reaction sequence 1:
(1) Acetyl-CoA <=> Acetyl phosphate. Acetyl-CoA + Orthophosphate <=> CoA + Acetyl phosphate (R00230, EC 2.3.1.8). Catalysed by phosphate acetyltransferase: pta (SCANT_v1c08870).
(2) Acetyl phosphate <=> Acetate. ATP + Acetate <=> ADP + Acetyl phosphate (R00315, EC 2.7.2.1). Catalysed by acetate kinase: ackA (SCANT_v1c08860).

Further reactions:
Formate + Tetrahydrofolate => 10-Formyltetrahydrofolate. Tetrahydrofolate + Formate + ATP <=> ADP + Orthophosphate + 10-Formyltetrahydrofolate (R00943, EC 6.3.4.3). Catalysed by formate--tetrahydrofolate ligase: fhs (SCANT_v1c01490).
10-Formyltetrahydrofolate => 5,10-Methenyltetrahydrofolate. 5,10-Methenyltetrahydrofolate + H2O <=> 10-Formyltetrahydrofolate + H+ (R01655, EC 3.5.4.9). Catalysed by methylenetetrahydrofolate dehydrogenase (NADP+) / methenyltetrahydrofolate cyclohydrolase: folD (SCANT_v1c01480).
5,10-Methenyltetrahydrofolate => 5,10-Methylenetetrahydrofolate. 5,10-Methylenetetrahydrofolate + NADP+ <=> 5,10-Methenyltetrahydrofolate + NADPH (R01220, EC 1.5.1.5). Catalysed by methylenetetrahydrofolate dehydrogenase (NADP+) / methenyltetrahydrofolate cyclohydrolase: folD.

This pathway is Carbon fixation pathways in prokaryotes - Spiroplasma cantharicola.
KEGG pathway scj00720
Class: Metabolism > Energy metabolism

Carbon fixation is an important pathway for autotrophs living in various environments. Plants and cyanobacteria fix CO2 as organic compounds using solar energy mainly by the reductive pentose phosphate cycle (also called Calvin cycle, Calvin-Benson cycle, or Calvin-Benson-Bassham cycle). There are, at least, five additional carbon fixation pathways known to exist in autotrophic bacteria and archaea, which differ in reducing compounds, energy source, and oxygen sensitivity of enzymes. (i) The reductive citric acid cycle (Arnon-Buchanan cycle) is found in microaerophiles and anaerobes, such as green sulfur bacteria. In one complete turn of this cycle, four molecules of CO2 are fixed by the enzymes that are sensitive to oxygen, resulting in the production of one molecule of oxaloacetate, which is itself an intermediate of the cycle. (ii) The reductive acetyl-CoA pathway (Wood-Ljungdahl pathway) is found in strictly anaerobic bacteria and archaea (Proteobacteria, Planctomycetes, Spirochaetes, and Euryarchaeota), some of which are methane-forming. A bifunctional enzyme, carbon monoxide dehydrogenase/acetyl-CoA synthase, catalyzes the reactions from CO2 to CO and from CO2 to a methyl group, and then to generate acetyl-CoA. (iii) The 3-hydroxypropionate bicycle is found in some green non-sulphur bacteria of the family Chloroflexaceae. In one complete turn of this bicycle, three molecules of bicarbonate are converted into one molecule of pyruvate. In addition, this bicycle provides the secondary benefit of useful intermediates for biosynthesis: acetyl-CoA, glyoxylate, and succinyl-CoA. (iv) The hydroxypropionate-hydroxybutyrate cycle is found in aerobic Crenarchaeota, Acidianus, Metallosphaera, and Sulfolobales. Some of the intermediates and the carboxylation reactions are the same as in the 3-hydroxypropionate bicycle. One complete turn of this cycle generates two molecules of acetyl-CoA, one of which is reutilized in the the cycle and the other is removed for cell material biosynthesis. (v) The dicarboxylate-hydroxybutyrate cycle was named after its intermediates: succinate (a kind of dicarboxylate) and hydroxybutyrate. This cycle has been found only in Ignicoccus hospitals, a strictly anaerobic hyperthermophilic archaea. Recent genome study suggests that this cycle may exist in Desulfurococcales (to which Ignicoccus belongs) and Thermoproteales (a taxon close to the origin of archaea). The first half of the cycle, from acetyl-CoA to succinate-CoA, corresponds to the reductive citric acid cycle and the latter half of the cycle, from succinate-CoA to two molecules of acetyl-CoA, corresponds to the hydroxypropionate-hydroxybutyrate cycle.

Modules complete in this genome:
Phosphate acetyltransferase-acetate kinase pathway, acetyl-CoA => acetate (M00579)
